Carotenoid biosynthesis - Humisphaera borealis
KEGG pathway hbs00906
Organism: Humisphaera borealis (Prokaryotes > Bacteria > Planctomycetota > Humisphaera)
Genes are placed on KEGG's reference pathway by orthology. The organism may not use every step.
Class: Metabolism > Metabolism of terpenoids and polyketides

Lycopene biosynthesis, geranylgeranyl-PP => lycopene (module M00097, complete in this genome)
Step 1: Geranylgeranyl diphosphate => Prephytoene diphosphate. 2 Geranylgeranyl diphosphate <=> Diphosphate + Prephytoene diphosphate (R02065, EC 2.5.1.32). Catalysed by 15-cis-phytoene synthase: IPV69_01560, IPV69_04900.
Step 2: Prephytoene diphosphate => 15-cis-Phytoene. Prephytoene diphosphate <=> Diphosphate + 15-cis-Phytoene (R04218, EC 2.5.1.32). Catalysed by 15-cis-phytoene synthase: IPV69_01560, IPV69_04900.
Step 3: 15-cis-Phytoene => 15,9'-dicis-Phytofluene. Reaction R09653. No gene is listed for this step.
Step 4: 15,9'-dicis-Phytofluene => 9,15,9'-tricis-zeta-Carotene. Reaction R09654. No gene is listed for this step.
Step 5: 9,15,9'-tricis-zeta-Carotene => 9,9'-dicis-zeta-Carotene. Reaction R09655. No gene is listed for this step.
Step 6: 9,9'-dicis-zeta-Carotene => 7,9,9'-tricis-Neurosporene. Reaction R09656. No gene is listed for this step.
Step 7: 7,9,9'-tricis-Neurosporene => 7,9,7',9'-tetracis-Lycopene. Reaction R09658. No gene is listed for this step.
Step 8: 7,9,7',9'-tetracis-Lycopene => Lycopene. Reaction R07512. No gene is listed for this step.
Step 9: From the product of step 2: 15-cis-Phytoene => all-trans-Phytofluene. 15-cis-Phytoene + Acceptor <=> all-trans-Phytofluene + Reduced acceptor (R09692, EC 1.3.99.28, 1.3.99.29, 1.3.99.31). Catalysed by phytoene desaturase: crtI (IPV69_09185).
Step 10: all-trans-Phytofluene => all-trans-zeta-Carotene. all-trans-Phytofluene + Acceptor <=> all-trans-zeta-Carotene + Reduced acceptor (R04787, EC 1.3.99.28, 1.3.99.29, 1.3.99.31). Catalysed by phytoene desaturase: crtI.
Step 11: all-trans-zeta-Carotene => all-trans-Neurosporene. all-trans-zeta-Carotene + Reduced acceptor + Oxygen <=> all-trans-Neurosporene + 2 H2O + Acceptor (R04798, EC 1.3.99.26, 1.3.99.28, 1.3.99.31). Catalysed by phytoene desaturase: crtI.
Step 12: all-trans-Neurosporene => Lycopene. all-trans-Neurosporene + Reduced acceptor + Oxygen <=> Lycopene + Acceptor + 2 H2O (R04800, EC 1.3.99.26, 1.3.99.31). Catalysed by phytoene desaturase: crtI.

Zeaxanthin biosynthesis, lycopene => beta-carotene => zeaxanthin (module M01045, partly present)
Step 1: Lycopene => gamma-Carotene. Reaction R05341. No gene is listed for this step.
Step 2: gamma-Carotene => beta-Carotene. Reaction R03824. No gene is listed for this step.
Step 3: beta-Carotene => beta-Cryptoxanthin. beta-Carotene + 2 Reduced ferredoxin + H+ + Oxygen <=> beta-Cryptoxanthin + 2 Oxidized ferredoxin + H2O (R07558, EC 1.14.13.-). Catalysed by beta-carotene hydroxylase: IPV69_13805.
Step 4: beta-Cryptoxanthin => Zeaxanthin. beta-Cryptoxanthin + 2 Reduced ferredoxin + H+ + Oxygen <=> Zeaxanthin + 2 Oxidized ferredoxin + H2O (R07559, EC 1.14.13.-). Catalysed by beta-carotene hydroxylase: IPV69_13805.

Further reactions
- Lycopene => 1-Hydroxy-1,2-dihydrolycopene. Lycopene + H2O <=> 1-Hydroxy-1,2-dihydrolycopene (R07519, EC 4.2.1.131). Catalysed by carotenoid 1,2-hydratase: IPV69_02315.
- Anhydrorhodovibrin => Rhodovibrin. Anhydrorhodovibrin + H2O <=> Rhodovibrin (R07522, EC 4.2.1.131). Catalysed by carotenoid 1,2-hydratase: IPV69_02315.
- 4,4'-Diaponeurosporen-4-al => 4,4'-Diaponeurosporenic acid. 4,4'-Diaponeurosporen-4-al + Reduced acceptor + Oxygen <=> 4,4'-Diaponeurosporenic acid + Acceptor + H2O (R09728, EC 1.2.99.-). Catalysed by diapolycopene oxygenase: crtI (IPV69_01380).
- gamma-Carotene => 1'-Hydroxy-gamma-carotene. gamma-Carotene + H2O <=> 1'-Hydroxy-gamma-carotene (R07516, EC 4.2.1.131). Catalysed by carotenoid 1,2-hydratase: IPV69_02315.
- Prephytoene diphosphate => 15-cis-Phytoene. Prephytoene diphosphate <=> all-trans-Phytoene + Diphosphate (R07270, EC 2.5.1.32). Catalysed by 15-cis-phytoene synthase: IPV69_01560, IPV69_04900.
- all-trans-Neurosporene => Chloroxanthin. all-trans-Neurosporene + H2O <=> Chloroxanthin (R07532, EC 4.2.1.131). Catalysed by carotenoid 1,2-hydratase: IPV69_02315.
- Spheroidene => Hydroxyspheroidene. Spheroidene + H2O <=> Hydroxyspheroidene (R07536, EC 4.2.1.131). Catalysed by carotenoid 1,2-hydratase: IPV69_02315.
- Spheroidenone => Hydroxyspheroidenone. Spheroidenone + H2O <=> Hydroxyspheroidenone (R07539, EC 4.2.1.131). Catalysed by carotenoid 1,2-hydratase: IPV69_02315.
- 3,4-Dihydroanhydrorhodovibrin => 3',4'-Dihydrorhodovibrin. 3,4-Dihydroanhydrorhodovibrin + H2O <=> 3',4'-Dihydrorhodovibrin (R07528, EC 4.2.1.131). Catalysed by carotenoid 1,2-hydratase: IPV69_02315.
- 4,4'-Diaponeurosporene => 4,4'-Diaponeurosporenic acid. 4,4'-Diaponeurosporene + 3 Reduced acceptor + 3 Oxygen <=> 4,4'-Diaponeurosporenic acid + 3 Acceptor + 4 H2O (R07654). Catalysed by diapolycopene oxygenase: crtI.
- 4,4'-Diapolycopene => 4,4'-Diapolycopenedial. 4,4'-Diapolycopene + 4 Reduced acceptor + 4 Oxygen <=> 4,4'-Diapolycopenedial + 4 Acceptor + 6 H2O (R09671, EC 1.14.99.44). Catalysed by diapolycopene oxygenase: crtI.
- Chlorobactene => Hydroxychlorobactene. Chlorobactene + H2O <=> Hydroxychlorobactene (R07543, EC 4.2.1.131). Catalysed by carotenoid 1,2-hydratase: IPV69_02315.
- Hydroxychlorobactene <=> Hydroxychlorobactene glucoside (R07544). Catalysed by chlorobactene glucosyltransferase: IPV69_18620.
- (2'S)-Deoxymyxol 2'-alpha-L-fucoside <=> (3R,2'S)-Myxol 2'-alpha-L-fucoside (R07556, EC 1.14.13.-). Catalysed by beta-carotene hydroxylase: IPV69_13805.
- (2'S)-Deoxymyxol 2'-(2,4-di-O-methyl-alpha-L-fucoside) <=> (3R,2'S)-Myxol 2'-(2,4-di-O-methyl-alpha-L-fucoside) (R07554, EC 1.14.13.-). Catalysed by beta-carotene hydroxylase: IPV69_13805.
- 1'-Hydroxy-gamma-carotene <=> 1'-Hydroxy-gamma-carotene glucoside (R07546). Catalysed by chlorobactene glucosyltransferase: IPV69_18620.
- Echinenone => 3'-Hydroxyechinenone. Echinenone + 2 Reduced ferredoxin + H+ + Oxygen <=> 3'-Hydroxyechinenone + 2 Oxidized ferredoxin + H2O (R07561, EC 1.14.13.-). Catalysed by beta-carotene hydroxylase: IPV69_13805.

Modules complete in this genome
- Lycopene biosynthesis, geranylgeranyl-PP => lycopene (M00097)
